Non-phosphorylated Entner-Doudoroff pathway in Homoserinibacter YIM 151385

Genome GCF_027912415.1 (Actinomycetota); 7 of 11 orthologous groups present.

- Gdh, Glucose 1-dehydrogenase (COG1063; EC 1.1.1.47): OF852_RS03255 (WP_271120384.1, 347 aa), OF852_RS05735 (WP_271120839.1, 349 aa), OF852_RS06720 (WP_271121026.1, 347 aa), OF852_RS08650 (WP_271118764.1, 355 aa)
  (1) D-glucose + NADP(+) = D-glucono-1,5-lactone + NADPH + H(+). (2) D-glucose + NAD(+) = D-glucono-1,5-lactone + NADH + H(+)
- Gld, Glucose 1-dehydrogenase (COG2303; EC 1.1.5.9): OF852_RS11210 (WP_271119244.1, 559 aa)
  a quinone + D-glucose = D-glucono-1,5-lactone + a quinol
- Gnl, Gluconolactonase (COG3386; EC 3.1.1.17): OF852_RS11900 (WP_271119373.1, 300 aa)
  D-glucono-1,5-lactone + H2O = D-gluconate + H(+)
- GntK, Gluconate kinase (COG3265; EC 2.7.1.12): OF852_RS00040 (WP_271119776.1, 169 aa)
  D-gluconate + ATP = 6-phospho-D-gluconate + ADP + H(+)
- GntF, Gluconate kinase (COG1070; EC 2.7.1.12): OF852_RS06675 (WP_271121017.1, 516 aa), OF852_RS07835 (WP_271118617.1, 481 aa), OF852_RS08125 (WP_271118669.1, 476 aa), OF852_RS08640 (WP_271118762.1, 488 aa), OF852_RS13870 (WP_271119746.1, 503 aa)
  D-gluconate + ATP = 6-phospho-D-gluconate + ADP + H(+)
- Gad, Gluconate dehydratase (COG4948; EC 4.2.1.39): OF852_RS08715 (WP_271118777.1, 329 aa), OF852_RS11375 (WP_271119276.1, 409 aa)
  D-gluconate = 2-dehydro-3-deoxy-D-gluconate + H2O
- GarK, Glycerate 2-kinase (COG1929; EC 2.7.1.165): OF852_RS11450 (WP_271119291.1, 377 aa)
  (R)-glycerate + ATP = (2R)-2-phosphoglycerate + ADP + H(+)
Not found in this genome: CutA (COG1529), CutB (COG1319), CutC (COG2080), GckA (COG2379)
